L-serine biosynthesis in Hucho hucho

Class: Amino-acid biosynthesis. Proteins placed by automatic annotation (unreviewed entries).

Sub-pathway: L-serine from 3-phospho-D-glycerate
Step 1 of 3: phosphoglycerate dehydrogenase (EC 1.1.1.95). Genes: ENSHHUG00000005009.1 (A0A4W5K863), ENSHHUG00000045194.1 (A0A4W5QMP3)
  (2R)-3-phosphoglycerate + NAD(+) = 3-phosphooxypyruvate + NADH + H(+) [RHEA:12641]
Step 2 of 3: phosphoserine transaminase (EC 2.6.1.52). Genes: ENSHHUG00000012696.1 (A0A4W5KSQ1)
  O-phospho-L-serine + 2-oxoglutarate = 3-phosphooxypyruvate + L-glutamate [RHEA:14329]
Step 3 of 3: phosphoserine phosphatase (EC 3.1.3.3). Genes: ENSHHUG00000034629.1 (A0A4W5P0S8), ENSHHUG00000039809.1 (A0A4W5PS21)
  O-phospho-L-serine + H2O = L-serine + phosphate [RHEA:21208]
  O-phospho-D-serine + H2O = D-serine + phosphate [RHEA:24873]
Step 3 of 3: phosphoserine phosphatase (EC 3.1.3.3). Genes: ENSHHUG00000015946.1 (A0A4W5LHE3), ENSHHUG00000034629.1 (A0A4W5PB95), ENSHHUG00000039809.1 (A0A4W5PZD0)
  O-phospho-D-serine + H2O = D-serine + phosphate [RHEA:24873]
  O-phospho-L-serine + H2O = L-serine + phosphate [RHEA:21208]
